# Lipid metabolism > lipid degradation > fatty acid degradation > auxiliary degradation activities > acyl-CoA thioesterase

Organism: Saccharum spontaneum
Source: MapMan bin assignment (PLAZA 5.0)

Genes assigned to this bin (12):
Sspon.05G0005690-1A, Sspon.04G0023900-3D, Sspon.04G0023900-1B, Sspon.05G0005690-1P, Sspon.05G0005680-3C, Sspon.05G0005680-1A, Sspon.05G0005690-3C, Sspon.05G0005690-2B, Sspon.05G0005680-4D, Sspon.05G0005690-4D, Sspon.04G0023900-2C, Sspon.05G0005680-2B

Identifier: 5.7.3.5.4
Parent bin: Lipid metabolism > lipid degradation > fatty acid degradation > auxiliary degradation activities
